Cyanoamino acid metabolism - Halohasta litchfieldiae
KEGG pathway hae00460
Organism: Halohasta litchfieldiae (Prokaryotes > Archaea > Methanobacteriota > Halohasta)
Derived from the reference map by orthology, which does not show that the pathway is active here.
Only part of this genome's gene assignments is listed here.
Class: Metabolism > Metabolism of other amino acids

## Reactions
  Glycine <=> L-Serine. 5,10-Methylenetetrahydrofolate + Glycine + H2O <=> Tetrahydrofolate + L-Serine (R00945, EC 2.1.2.1). Catalysed by glycine hydroxymethyltransferase: halTADL_3114.
